Pyridoxine 5'-phosphate biosynthesis in Idiomarina ramblicola

Class: Cofactor biosynthesis. Proteins placed by automatic annotation (unreviewed entries).

Sub-pathway: pyridoxine 5'-phosphate from D-erythrose 4-phosphate
Step 1 of 5: erythrose-4-phosphate dehydrogenase (EC 1.2.1.72). Genes: epd (CWI78_08890, A0A432YY70)
  D-erythrose 4-phosphate + NAD(+) + H2O = 4-phospho-D-erythronate + NADH + 2 H(+) [RHEA:12056]
Step 2 of 5: 4-phosphoerythronate dehydrogenase (EC 1.1.1.290). Genes: pdxB (CWI78_10510, A0A432YVB5)
  4-phospho-D-erythronate + NAD(+) = (R)-3-hydroxy-2-oxo-4-phosphooxybutanoate + NADH + H(+) [RHEA:18829]
Step 3 of 5: phosphoserine transaminase (EC 2.6.1.52). Genes: serC (CWI78_01050, A0A432Z569)
  O-phospho-L-serine + 2-oxoglutarate = 3-phosphooxypyruvate + L-glutamate [RHEA:14329]
  4-(phosphooxy)-L-threonine + 2-oxoglutarate = (R)-3-hydroxy-2-oxo-4-phosphooxybutanoate + L-glutamate [RHEA:16573]
Step 4 of 5: 4-hydroxythreonine-4-phosphate dehydrogenase (EC 1.1.1.262). Genes: pdxA (CWI78_08800, A0A432YY48)
  4-(phosphooxy)-L-threonine + NAD(+) = 3-amino-2-oxopropyl phosphate + CO2 + NADH [RHEA:32275]
Step 5 of 5: pyridoxine 5'-phosphate synthase (EC 2.6.99.2). Genes: pdxJ (CWI78_07540, A0A432YYQ0)
  3-amino-2-oxopropyl phosphate + 1-deoxy-D-xylulose 5-phosphate = pyridoxine 5'-phosphate + phosphate + 2 H2O + H(+) [RHEA:15265]
